Organism: Oxynema aestuarii AP17. Proteins placed by automatic annotation (unreviewed entries).

Member: magnesium chelatase (EC 6.6.1.1). Genes: bchI (HCG48_11440, A0A6H1TX17), bchD (HCG48_16330, A0A6H1U1Q0)
  protoporphyrin IX + Mg(2+) + ATP + H2O = Mg-protoporphyrin IX + ADP + phosphate + 3 H(+) [RHEA:13961]
Other members. Genes: HCG48_04180 (A0A6H1TX07)

Pathway: chlorophyll biosynthesis (porphyrin-containing compound metabolism) in Oxynema aestuarii AP17.
